Organism: Dictyostelium discoideum

Inferred computationally, by protein orthology, from the curated human pathway; names of forms and residue numbers follow that pathway's proteins.

Steps:

Reaction 1: HSBP1 binds HSF1 trimer
Inputs: HSBP1 hexamer + HSF1 trimer
Outputs: HSBP1:HSF1 trimer
Location: nucleoplasm
Where:
  HSBP1 hexamer = complex of 2 HSBP1 trimer
  HSBP1 trimer = complex of 3 HSBP1 (DDB_G0272620)
  HSF1 trimer = complex of 3 hC36,103-HSF1 (DDB_G0281165)
  hC36,103-HSF1 (DDB_G0281165): with L-cystine (cross-link) at 103, L-cystine (cross-link) at 36
  HSBP1:HSF1 trimer = complex of HSBP1 hexamer, HSF1 trimer
References, PMID: 9649501

Genes (2): DDB_G0272620, DDB_G0281165

Name of the pathway: Attenuation phase
Reactome R-DDI-3371568

Part of: HSF1-dependent transactivation

References, PMID: 19229036, 9499401, 1936996, 18657505, 9649501